# Bacterial secretion system - Rhizosphaericola mali
KEGG pathway arac03070
Organism: Rhizosphaericola mali (Prokaryotes > Bacteria > Bacteroidota > Rhizosphaericola)
Projected from a reference pathway through KEGG orthologs, so not all of it need apply to this organism.
Class: Environmental Information Processing > Membrane transport

Gram-negative bacteria secrete a wide range of proteins whose functions include biogenesis of organelles, such as pilli and flagella, nutrient acquisition, virulence, and efflux of drugs and other toxins. Six distinct secretion systems have been shown to mediate protein export through the inner and outer membranes of Gram-negative bacteria. These pathways are highly conserved throughout the Gram-negative bacterial species. In Gram-positive bacteria, secreted proteins are commonly translocated across the single membrane by the Sec pathway or the two-arginine (Tat) pathway.

## Genes
  E0W69_011810: TolC family protein [K12340]
  E0W69_008765: TolC family protein [K12340]
  E0W69_009015: TolC family protein [K12340]
  E0W69_005100: TolC family protein [K12340]
  E0W69_010560: TolC family protein [K12340]
  E0W69_009915: TolC family protein [K12340]
  E0W69_014750: TolC family protein [K12340]
  E0W69_011405: TolC family protein [K12340]
  E0W69_002450: TolC family protein [K12340]
  E0W69_019160: TolC family protein [K12340]
  E0W69_005215: TolC family protein [K12340]
  E0W69_006670: TolC family protein [K12340]
  E0W69_005950: TolC family protein [K12340]
  E0W69_010480: protein translocase subunit SecDF [K12257]
  secE (E0W69_015960): preprotein translocase subunit SecE [K03073]
  secG (E0W69_019500): preprotein translocase subunit SecG [K03075]
  secY (E0W69_018470): preprotein translocase subunit SecY [K03076]
  yajC (E0W69_015590): preprotein translocase subunit YajC [K03210]
  yidC (E0W69_003850): membrane protein insertase YidC [K03217]
  secA (E0W69_010440): preprotein translocase subunit SecA [K03070; EC 7.4.2.8]
  ftsY (E0W69_004435): signal recognition particle-docking protein FtsY [K03110]
  E0W69_002065: signal recognition particle protein [K03106; EC 3.6.5.4]
  E0W69_002940: twin-arginine translocase TatA/TatE family subunit [K03116]
  tatC (E0W69_016620): twin-arginine translocase subunit TatC [K03118]
